Glycerophospholipid metabolism - Streptomyces griseoaurantiacus
KEGG pathway sgrs00564
Organism: Streptomyces griseoaurantiacus (Prokaryotes > Bacteria > Actinomycetota > Streptomyces)
Genes are placed on KEGG's reference pathway by orthology. The organism may not use every step.
Only part of this genome's gene assignments is listed here.
Class: Metabolism > Lipid metabolism

## Reactions
- CDP-diacylglycerol => Phosphatidylserine. CDP-diacylglycerol + L-Serine <=> CMP + Phosphatidylserine (R01800, EC 2.7.8.8). Catalysed by CDP-diacylglycerol---serine O-phosphatidyltransferase: pssA (V9K83_05720).
- sn-Glycero-3-phosphocholine => sn-Glycerol 3-phosphate + Choline. sn-Glycero-3-phosphocholine + H2O <=> Choline + sn-Glycerol 3-phosphate (R01030, EC 3.1.4.46). Catalysed by glycerophosphoryl diester phosphodiesterase: V9K83_25045, V9K83_26805.
- sn-Glycero-3-phosphoethanolamine => Ethanolamine + sn-Glycerol 3-phosphate. sn-Glycero-3-phosphoethanolamine + H2O <=> Ethanolamine + sn-Glycerol 3-phosphate (R01470, EC 3.1.4.46). Catalysed by glycerophosphoryl diester phosphodiesterase: V9K83_25045, V9K83_26805.
- CDP-diacylglycerol => Phosphatidylglycerophosphate. CDP-diacylglycerol + sn-Glycerol 3-phosphate <=> CMP + Phosphatidylglycerophosphate (R01801, EC 2.7.8.5). Catalysed by CDP-diacylglycerol---glycerol-3-phosphate 3-phosphatidyltransferase: pgsA (V9K83_08055).

## Modules complete in this genome
- Phosphatidylethanolamine (PE) biosynthesis, PA => PS => PE (M00093)
